One subsystem of AGORA2 Klebsiella michiganensis MGH87, a genome-scale metabolic model of Klebsiella michiganensis MGH87, version 2.01: 27 reactions and 27 genes.
Reactions are grouped by the subsystem they have in other AGORA2 strains.

1. 2-Hydroxy-3-keto-5-methylthiopentenyl-1-phosphate isomerase, EC 5.3.2.5
   2-Hydroxy-3-keto-5-methylthiopentenyl-1-phosphate → 2,3-diketo-5-methylthio-1-phosphopentane  (cytoplasm)
   Genes: Klebsiella_michiganensis_MGH87__.RAST.CDS.600

2. Acireductone Synthase (Homo Sapiens)
   2,3-diketo-5-methylthio-1-phosphopentane + H2O → 1,2-Dihydroxy-5-(Methylthio)Pent-1-En-3-One + H+ + phosphate  (cytoplasm)
   Genes: Klebsiella_michiganensis_MGH87__.RAST.CDS.600

3. Acireductone Dixoygenase 1 (Homo Sapiens)
   1,2-Dihydroxy-5-(Methylthio)Pent-1-En-3-One + O2 → 2-keto-4-methylthiobutyrate + Formate + H+  (cytoplasm)
   Genes: Klebsiella_michiganensis_MGH87__.RAST.CDS.599

4. 2-keto-4-methylthiobutyrate transamination, EC 2.6.1.5, 2.6.1.57
   2-keto-4-methylthiobutyrate + L-glutamate → 2-Oxoglutarate + L-methionine  (cytoplasm)
   Genes: Klebsiella_michiganensis_MGH87__.RAST.CDS.601

5. Methionine Adenosyltransferase, EC 2.5.1.6
   ATP + H2O + L-methionine → S-Adenosyl-L-methionine + phosphate + Diphosphate  (cytoplasm)
   Genes: Klebsiella_michiganensis_MGH87__.RAST.CDS.3091

6. Methyltransferase, EC 2.1.1.-
   5 Methyltetrahydropteroyltri L glutamate + S-Adenosyl-L-homocysteine + H+ ⇌ S-Adenosyl-L-methionine + Tetrahydropteroyltri L glutamate  (cytoplasm)
   Genes: Klebsiella_michiganensis_MGH87__.RAST.CDS.4329 or Klebsiella_michiganensis_MGH87__.RAST.CDS.2111

7. homocysteine S-methyltransferase, EC 2.1.1.10
   S-Adenosyl-L-methionine + L-homocysteine → S-Adenosyl-L-homocysteine + H+ + L-methionine  (cytoplasm)
   Genes: Klebsiella_michiganensis_MGH87__.RAST.CDS.139

8. Adenosylhomocysteinase, EC 3.3.1.1
   S-Adenosyl-L-homocysteine + H2O ⇌ Adenosine + L-homocysteine  (cytoplasm)
   Genes: Klebsiella_michiganensis_MGH87__.RAST.CDS.5392

9. Cystathionine Beta-Synthase, EC 4.2.1.22
   L-homocysteine + L-serine → L-cystathionine + H2O  (cytoplasm)
   Genes: Klebsiella_michiganensis_MGH87__.RAST.CDS.3232

10. Cystathionine G-Lyase, EC 4.4.1.1
   L-cystathionine + H2O → 2-Oxobutanoate + L-cysteine + Ammonium  (cytoplasm)
   Genes: Klebsiella_michiganensis_MGH87__.RAST.CDS.3233 or Klebsiella_michiganensis_MGH87__.RAST.CDS.2322

11. O-succinylhomoserine lyase (elimination), reversible, EC 4.2.99.9
   H2O + O-Succinyl-L-homoserine ⇌ 2-Oxobutanoate + H+ + Ammonium + Succinate  (cytoplasm)
   Genes: Klebsiella_michiganensis_MGH87__.RAST.CDS.6508

12. O-succinylhomoserine lyase reversible, EC 4.2.99.9
   L-cysteine + O-Succinyl-L-homoserine ⇌ L-cystathionine + H+ + Succinate  (cytoplasm)
   Genes: Klebsiella_michiganensis_MGH87__.RAST.CDS.6508

13. cystathionine b-lyase, EC 4.4.1.8
   L-cystathionine + H2O → L-homocysteine + Ammonium + Pyruvate  (cytoplasm)
   Genes: Klebsiella_michiganensis_MGH87__.RAST.CDS.3252

14. Homocysteine Methyltransferase, EC 2.1.1.10
   L-homocysteine + S-Methyl-L-methionine → H+ + 2 L-methionine  (cytoplasm)
   Genes: Klebsiella_michiganensis_MGH87__.RAST.CDS.139

15. L-methionine-S-oxide reductase, reversible, EC 1.8.4.13, 1.8.4.14
   L-Methionine Sulfoxide + Reduced thioredoxin ⇌ H2O + L-methionine + Oxidized thioredoxin  (cytoplasm)
   Genes: Klebsiella_michiganensis_MGH87__.RAST.CDS.4648

16. 5-MethyltetrahydrofolateL-homocysteine S-methyltransferase, EC 2.1.1.13
   5-Methyltetrahydrofolate + L-homocysteine ⇌ H+ + L-methionine + 5,6,7,8-Tetrahydrofolate  (cytoplasm)
   Genes: Klebsiella_michiganensis_MGH87__.RAST.CDS.4412

17. cysteine synthase (Thiosulfate), EC 2.5.1.47
   O-Acetyl-L-serine + Reduced thioredoxin + thiosulfate(2-) ⇌ Acetate + L-cysteine + H+ + Sulfite + Oxidized thioredoxin  (cytoplasm)
   Genes: Klebsiella_michiganensis_MGH87__.RAST.CDS.5865

18. Cysteine Desulfhydrase, EC 4.4.1.1
   L-cysteine + H2O → Hydrogen sulfide + Ammonium + Pyruvate  (cytoplasm)
   Genes: Klebsiella_michiganensis_MGH87__.RAST.CDS.3233 or Klebsiella_michiganensis_MGH87__.RAST.CDS.2322 or Klebsiella_michiganensis_MGH87__.RAST.CDS.3252

19. cysteine synthase, EC 2.5.1.47
   O-Acetyl-L-serine + Hydrogen sulfide → Acetate + L-cysteine + H+  (cytoplasm)
   Genes: Klebsiella_michiganensis_MGH87__.RAST.CDS.5865 or Klebsiella_michiganensis_MGH87__.RAST.CDS.253 or Klebsiella_michiganensis_MGH87__.RAST.CDS.5874

20. O-Acetyl-L-homoserine succinate-lyase (adding cysteine), EC 2.5.1.48
   O-Acetyl-L-homoserine + L-cysteine → Acetate + L-cystathionine + H+  (cytoplasm)
   Genes: Klebsiella_michiganensis_MGH87__.RAST.CDS.6508

21. 5 methyltetrahydropteroyltriglutamate homocysteine S methyltransferase, EC 2.1.1.14
   5 Methyltetrahydropteroyltri L glutamate + L-homocysteine → L-methionine + Tetrahydropteroyltri L glutamate  (cytoplasm)
   Genes: Klebsiella_michiganensis_MGH87__.RAST.CDS.2111 or Klebsiella_michiganensis_MGH87__.RAST.CDS.4329

22. S-adenosylhomocysteine nucleosidase reversible, EC 3.2.2.9
   S-Adenosyl-L-homocysteine + H2O ⇌ Adenine + S-Ribosyl-L-homocysteine  (cytoplasm)
   Genes: Klebsiella_michiganensis_MGH87__.RAST.CDS.5100 and Klebsiella_michiganensis_MGH87__.RAST.CDS.5100

23. S-ribosylhomocysteine cleavage enzyme, EC 4.4.1.21
   S-Ribosyl-L-homocysteine → 4,5-dihydroxy-2,3-pentanedione + L-homocysteine  (cytoplasm)
   Genes: Klebsiella_michiganensis_MGH87__.RAST.CDS.2667

24. homoserine O-succinyltransferase, EC 2.3.1.46
   L-homoserine + Succinyl-CoA → CoA + O-Succinyl-L-homoserine  (cytoplasm)
   Genes: Klebsiella_michiganensis_MGH87__.RAST.CDS.4406

25. RE3009C
   Phosphoadenosine phosphosulfate + Reduced thioredoxin → 2 H+ + adenosine 3,5-bismonophosphate(4-) + Sulfite + Oxidized thioredoxin  (cytoplasm)
   Genes: unknown gene and Klebsiella_michiganensis_MGH87__.RAST.CDS.2791

26. Serine acetyltransferase (EC 2.3.1.30)
   Acetyl-CoA + L-serine → O-Acetyl-L-serine + CoA  (cytoplasm)
   Genes: Klebsiella_michiganensis_MGH87__.RAST.CDS.3910 or Klebsiella_michiganensis_MGH87__.RAST.CDS.31

27. L-Serine Ammonia-Lyase Ec:4.3.1.17
   L-serine → Ammonium + Pyruvate  (cytoplasm)
   Genes: (Klebsiella_michiganensis_MGH87__.RAST.CDS.5210 or Klebsiella_michiganensis_MGH87__.RAST.CDS.2816 or Klebsiella_michiganensis_MGH87__.RAST.CDS.1935) and (Klebsiella_michiganensis_MGH87__.RAST.CDS.1935 or Klebsiella_michiganensis_MGH87__.RAST.CDS.2816 or Klebsiella_michiganensis_MGH87__.RAST.CDS.5210)

Genes: Klebsiella_michiganensis_MGH87__.RAST.CDS.4329, Klebsiella_michiganensis_MGH87__.RAST.CDS.2111, Klebsiella_michiganensis_MGH87__.RAST.CDS.5392, Klebsiella_michiganensis_MGH87__.RAST.CDS.5100, Klebsiella_michiganensis_MGH87__.RAST.CDS.3233, Klebsiella_michiganensis_MGH87__.RAST.CDS.2322, Klebsiella_michiganensis_MGH87__.RAST.CDS.3252, Klebsiella_michiganensis_MGH87__.RAST.CDS.5865, Klebsiella_michiganensis_MGH87__.RAST.CDS.253, Klebsiella_michiganensis_MGH87__.RAST.CDS.5874, Klebsiella_michiganensis_MGH87__.RAST.CDS.3232, Klebsiella_michiganensis_MGH87__.RAST.CDS.599, Klebsiella_michiganensis_MGH87__.RAST.CDS.600, Klebsiella_michiganensis_MGH87__.RAST.CDS.139, Klebsiella_michiganensis_MGH87__.RAST.CDS.4406, Klebsiella_michiganensis_MGH87__.RAST.CDS.3091, Klebsiella_michiganensis_MGH87__.RAST.CDS.6508, Klebsiella_michiganensis_MGH87__.RAST.CDS.4648, Klebsiella_michiganensis_MGH87__.RAST.CDS.4412, Klebsiella_michiganensis_MGH87__.RAST.CDS.2791, Klebsiella_michiganensis_MGH87__.RAST.CDS.2667, Klebsiella_michiganensis_MGH87__.RAST.CDS.3910, Klebsiella_michiganensis_MGH87__.RAST.CDS.31, Klebsiella_michiganensis_MGH87__.RAST.CDS.601, Klebsiella_michiganensis_MGH87__.RAST.CDS.5210, Klebsiella_michiganensis_MGH87__.RAST.CDS.2816, Klebsiella_michiganensis_MGH87__.RAST.CDS.1935

Subsystem: Methionine and cysteine metabolism